Organism: Stentor coeruleus. Proteins placed by automatic annotation (unreviewed entries).

Other members. Genes: SteCoe_28815 (A0A1R2B7D8), SteCoe_1363 (A0A1R2D215)

Pathway: tetrahydrobiopterin biosynthesis (cofactor biosynthesis) in Stentor coeruleus.
